L-phenylalanine degradation in Prunus yedoensis var. nudiflora

Class: Amino-acid degradation. Proteins placed by automatic annotation (unreviewed entries).

Sub-pathway: acetoacetate and fumarate from L-phenylalanine
Step 4 of 6: homogentisate 1,2-dioxygenase (EC 1.13.11.5). Genes: Pyn_37211 (A0A314XN65), Pyn_30663 (A0A314Y012)
  homogentisate + O2 = 4-maleylacetoacetate + H(+) [RHEA:15449]
Step 6 of 6: fumarylacetoacetase (EC 3.7.1.2). Genes: Pyn_04496 (A0A314ZS29)
  4-fumarylacetoacetate + H2O = acetoacetate + fumarate + H(+) [RHEA:10244]
